A KEGG organism pathway
Organism: Cynoglossus semilaevis (tongue sole) (Eukaryotes > Animals > Fishes > other Teleostei)
The steps and any description are KEGG's general ones. This genome's genes are matched to them by orthology.

## Reaction sequence 1
(1) 1-Phosphatidyl-D-myo-inositol => 1-Phosphatidyl-1D-myo-inositol 4-phosphate. ATP + 1-Phosphatidyl-D-myo-inositol <=> ADP + 1-Phosphatidyl-1D-myo-inositol 4-phosphate (R03361, EC 2.7.1.67). Catalysed by phosphatidylinositol 4-kinase A: pi4kaa (103389979), pi4kab (103397756); phosphatidylinositol 4-kinase type 2: pi4k2a (103383936), pi4k2b (103384189); phosphatidylinositol 4-kinase B: 103388053, pi4kb (103393831).
(2) 1-Phosphatidyl-1D-myo-inositol 4-phosphate => 1-Phosphatidyl-D-myo-inositol 4,5-bisphosphate. ATP + 1-Phosphatidyl-1D-myo-inositol 4-phosphate <=> ADP + 1-Phosphatidyl-D-myo-inositol 4,5-bisphosphate (R03469, EC 2.7.1.68). Catalysed by 1-phosphatidylinositol-4-phosphate 5-kinase: pip5k1ca (103376757), 103388166, pip5k1ba (103389047), 103394543, 103395913, pip5k1bb (103398138).
(3) 1-Phosphatidyl-D-myo-inositol 4,5-bisphosphate => D-myo-Inositol 1,4,5-trisphosphate. 1-Phosphatidyl-D-myo-inositol 4,5-bisphosphate + H2O <=> D-myo-Inositol 1,4,5-trisphosphate + 1,2-Diacyl-sn-glycerol (R03435, EC 3.1.4.11). Catalysed by phosphatidylinositol phospholipase C, gamma-1: plcg1 (103385539), 103399890; phosphatidylinositol phospholipase C, delta: plcd1a (103377214), 103382183, plcd4a (103389737), plcd4b (103392383), 103392750, 103396221; phosphatidylinositol phospholipase C, beta: plcb1 (103381058), plcb4b (103381059), plcb3 (103385127), 103387749, plcb2 (103389807); phosphatidylinositol phospholipase C, gamma-2: plcg2 (103379748); phosphatidylinositol phospholipase C, epsilon: plce1 (103381430); phosphatidylinositol phospholipase C, eta: plch1 (103378373), plch2a (103384884), plch2b (103385692).
(4) D-myo-Inositol 1,4,5-trisphosphate => 1D-myo-Inositol 1,3,4,5-tetrakisphosphate. ATP + D-myo-Inositol 1,4,5-trisphosphate <=> ADP + 1D-myo-Inositol 1,3,4,5-tetrakisphosphate (R03433, EC 2.7.1.127). Catalysed by 1D-myo-inositol-triphosphate 3-kinase: itpka (103377479), itpkcb (103378444), itpkb (103380743).

## Reaction sequence 2
(1) 1D-myo-Inositol 1,3,4,5-tetrakisphosphate => 1D-myo-Inositol 1,3,4-trisphosphate. 1D-myo-Inositol 1,3,4,5-tetrakisphosphate + H2O <=> 1D-myo-Inositol 1,3,4-trisphosphate + Orthophosphate (R03430, EC 3.1.3.56). Catalysed by inositol polyphosphate 5-phosphatase INPP5A: inpp5a (103387519), inpp5l (103397339); inositol polyphosphate 5-phosphatase INPP5J/K: inpp5ka (103377799), inpp5ja (103390480).
(2) 1D-myo-Inositol 1,3,4-trisphosphate => D-myo-Inositol 3,4-bisphosphate. 1D-myo-Inositol 1,3,4-trisphosphate + H2O <=> D-myo-Inositol 3,4-bisphosphate + Orthophosphate (R03427, EC 3.1.3.57). Catalysed by inositol polyphosphate 1-phosphatase: inpp1 (103386015).
(3) D-myo-Inositol 3,4-bisphosphate => 1D-myo-Inositol 3-phosphate. D-myo-Inositol 3,4-bisphosphate + H2O <=> 1D-myo-Inositol 3-phosphate + Orthophosphate (R04372, EC 3.1.3.66). Catalysed by inositol polyphosphate-4-phosphatase: inpp4b (103383335), 103389601, inpp4aa (103391700).
(4) 1D-myo-Inositol 3-phosphate => myo-Inositol. 1D-myo-Inositol 3-phosphate + H2O <=> myo-Inositol + Orthophosphate (R01187, EC 3.1.3.25). Catalysed by myo-inositol-1(or 4)-monophosphatase: 103377371.

## Reaction sequence 3
(1) 1D-myo-Inositol 1,3,4-trisphosphate => 1D-myo-Inositol 1,3,4,6-tetrakisphosphate. ATP + 1D-myo-Inositol 1,3,4-trisphosphate <=> ADP + 1D-myo-Inositol 1,3,4,6-tetrakisphosphate (R03429, EC 2.7.1.159). Catalysed by inositol-1,3,4-trisphosphate 5/6-kinase / inositol-tetrakisphosphate 1-kinase: itpk1b (103377198), 103378259.
(2) 1D-myo-Inositol 1,3,4,6-tetrakisphosphate => 1D-myo-Inositol 1,3,4,5,6-pentakisphosphate. ATP + 1D-myo-Inositol 1,3,4,6-tetrakisphosphate <=> ADP + 1D-myo-Inositol 1,3,4,5,6-pentakisphosphate (R03478, EC 2.7.1.140). Catalysed by inositol-polyphosphate multikinase: ipmkb (103381652).
(3) 1D-myo-Inositol 1,3,4,5,6-pentakisphosphate => Phytic acid. Phytic acid + ADP <=> 1D-myo-Inositol 1,3,4,5,6-pentakisphosphate + ATP (R05202, EC 2.7.1.158). Catalysed by inositol-pentakisphosphate 2-kinase: ippk (103386439).

## Further reactions
* 1-Phosphatidyl-D-myo-inositol => Inositol 1-phosphate. 1-Phosphatidyl-D-myo-inositol + H2O <=> Inositol 1-phosphate + 1,2-Diacyl-sn-glycerol (R03332, EC 3.1.4.11, 4.6.1.13). Catalysed by phosphatidylinositol phospholipase C, gamma-1: plcg1, 103399890; 1-phosphatidylinositol phosphodiesterase: 103394551; phosphatidylinositol phospholipase C, delta: plcd1a, 103382183, plcd4a, plcd4b, 103392750, 103396221; phosphatidylinositol phospholipase C, beta: plcb1, plcb4b, plcb3, 103387749, plcb2; phosphatidylinositol phospholipase C, gamma-2: plcg2; phosphatidylinositol phospholipase C, epsilon: plce1; phosphatidylinositol phospholipase C, eta: plch1, plch2a, plch2b.
* Inositol 1-phosphate => myo-Inositol. Inositol 1-phosphate + H2O <=> myo-Inositol + Orthophosphate (R01185, EC 3.1.3.25). Catalysed by myo-inositol-1(or 4)-monophosphatase: 103377371.
* 3-Oxopropanoate => Acetyl-CoA. 3-Oxopropanoate + CoA + NAD+ <=> Acetyl-CoA + CO2 + NADH + H+ (R00705, EC 1.2.1.18, 1.2.1.27). Catalysed by malonate-semialdehyde dehydrogenase (acetylating) / methylmalonate-semialdehyde dehydrogenase: aldh6a1 (103381015).
* 3-Oxopropanoate => Acetyl-CoA. 3-Oxopropanoate + CoA + NADP+ <=> Acetyl-CoA + CO2 + NADPH + H+ (R00706, EC 1.2.1.18). Catalysed by malonate-semialdehyde dehydrogenase (acetylating) / methylmalonate-semialdehyde dehydrogenase: aldh6a1.
* Glycerone phosphate => D-Glyceraldehyde 3-phosphate. D-Glyceraldehyde 3-phosphate <=> Glycerone phosphate (R01015, EC 5.3.1.1). Catalysed by triosephosphate isomerase (TIM): tpi1b (103387962).
* myo-Inositol => D-Glucuronate. myo-Inositol + Oxygen <=> D-Glucuronate + H2O (R01184, EC 1.13.99.1). Catalysed by inositol oxygenase: miox (103380091).
* myo-Inositol => 1-Phosphatidyl-D-myo-inositol. CDP-diacylglycerol + myo-Inositol <=> CMP + 1-Phosphatidyl-D-myo-inositol (R01802, EC 2.7.8.11). Catalysed by CDP-diacylglycerol--inositol 3-phosphatidyltransferase: cdipt (103393460).
* 1-Phosphatidyl-D-myo-inositol => 1-Phosphatidyl-1D-myo-inositol 3-phosphate. ATP + 1-Phosphatidyl-D-myo-inositol <=> ADP + 1-Phosphatidyl-1D-myo-inositol 3-phosphate (R03362, EC 2.7.1.137, 2.7.1.154). Catalysed by phosphatidylinositol 3-kinase: pik3c3 (103388478); phosphatidylinositol-4-phosphate 3-kinase: pik3c2a (103379820), pik3c2g (103380432), pik3c2b (103386838).
* 1-Phosphatidyl-1D-myo-inositol 3-phosphate => 1-Phosphatidyl-D-myo-inositol. 1-Phosphatidyl-1D-myo-inositol 3-phosphate + H2O <=> 1-Phosphatidyl-D-myo-inositol + Orthophosphate (R03363, EC 3.1.3.64, 3.1.3.67). Catalysed by myotubularin: mtm1 (103392128); phosphatidylinositol-3,4,5-trisphosphate 3-phosphatase and dual-specificity protein phosphatase PTEN: ptenb (103382250), ptena (103387686).
* Phosphatidylinositol-3,4,5-trisphosphate => 1-Phosphatidyl-D-myo-inositol 4,5-bisphosphate. Phosphatidylinositol-3,4,5-trisphosphate + H2O <=> 1-Phosphatidyl-D-myo-inositol 4,5-bisphosphate + Orthophosphate (R04513, EC 3.1.3.67). Catalysed by phosphatidylinositol-3,4,5-trisphosphate 3-phosphatase and dual-specificity protein phosphatase PTEN: ptenb, ptena.
* 1-Phosphatidyl-D-myo-inositol 4,5-bisphosphate => 1-Phosphatidyl-1D-myo-inositol 4-phosphate. 1-Phosphatidyl-D-myo-inositol 4,5-bisphosphate + H2O <=> 1-Phosphatidyl-1D-myo-inositol 4-phosphate + Orthophosphate (R04404, EC 3.1.3.36). Catalysed by inositol polyphosphate 5-phosphatase INPP5B/F: inpp5b (103387904), ocrl (103390532); inositol polyphosphate 5-phosphatase INPP5E: 103397902; synaptojanin: synj1 (103395501).
* 1-Phosphatidyl-1D-myo-inositol 4-phosphate => 1-Phosphatidyl-1D-myo-inositol 3,4-bisphosphate. ATP + 1-Phosphatidyl-1D-myo-inositol 4-phosphate <=> ADP + 1-Phosphatidyl-1D-myo-inositol 3,4-bisphosphate (R05795, EC 2.7.1.154). Catalysed by phosphatidylinositol-4-phosphate 3-kinase: pik3c2a, pik3c2g, pik3c2b.
* 1-Phosphatidyl-1D-myo-inositol 3,4-bisphosphate => 1-Phosphatidyl-1D-myo-inositol 3-phosphate. 1-Phosphatidyl-1D-myo-inositol 3,4-bisphosphate + H2O <=> 1-Phosphatidyl-1D-myo-inositol 3-phosphate + Orthophosphate (R07299, EC 3.1.3.66). Catalysed by inositol polyphosphate-4-phosphatase: inpp4b, 103389601, inpp4aa.
* 1-Phosphatidyl-1D-myo-inositol 3-phosphate => 1-Phosphatidyl-1D-myo-inositol 3,5-bisphosphate. ATP + 1-Phosphatidyl-1D-myo-inositol 3-phosphate <=> ADP + 1-Phosphatidyl-1D-myo-inositol 3,5-bisphosphate (R05802, EC 2.7.1.150). Catalysed by 1-phosphatidylinositol-3-phosphate 5-kinase: pikfyve (103391640).
* 1-Phosphatidyl-1D-myo-inositol 3,5-bisphosphate => 1-Phosphatidyl-1D-myo-inositol 5-phosphate. 1-Phosphatidyl-1D-myo-inositol 3,5-bisphosphate + H2O <=> 1-Phosphatidyl-1D-myo-inositol 5-phosphate + Orthophosphate (R10928, EC 3.1.3.95). Catalysed by myotubularin: mtm1; myotubularin-related protein 1/2: mtmr2 (103395432); myotubularin-related protein 3/4: mtmr3 (103397431); myotubularin-related protein 6/7/8: mtmr6 (103376906), mtmr7b (103384313); myotubularin-related protein 14: mtmr14 (103386626).
* 1-Phosphatidyl-1D-myo-inositol 5-phosphate => 1-Phosphatidyl-D-myo-inositol 4,5-bisphosphate. ATP + 1-Phosphatidyl-1D-myo-inositol 5-phosphate <=> ADP + 1-Phosphatidyl-D-myo-inositol 4,5-bisphosphate (R05803, EC 2.7.1.149). Catalysed by 1-phosphatidylinositol-5-phosphate 4-kinase: pip4k2aa (103376889), pip4k2b (103384355), pip4k2ca (103385206), 103386054.
* 1-Phosphatidyl-D-myo-inositol 4,5-bisphosphate => Phosphatidylinositol-3,4,5-trisphosphate. ATP + 1-Phosphatidyl-D-myo-inositol 4,5-bisphosphate <=> ADP + Phosphatidylinositol-3,4,5-trisphosphate (R04545, EC 2.7.1.153). Catalysed by phosphatidylinositol-4,5-bisphosphate 3-kinase catalytic subunit alpha/beta/delta: pik3cb (103378227), pik3cd (103385041), 103396148, pik3ca (103396566); phosphatidylinositol-4,5-bisphosphate 3-kinase catalytic subunit gamma: pik3cg (103383124), 103384699.
* Phosphatidylinositol-3,4,5-trisphosphate => 1-Phosphatidyl-1D-myo-inositol 3,4-bisphosphate. Phosphatidylinositol-3,4,5-trisphosphate + H2O <=> 1-Phosphatidyl-1D-myo-inositol 3,4-bisphosphate + Orthophosphate (R09827, EC 3.1.3.36, 3.1.3.86). Catalysed by inositol polyphosphate 5-phosphatase INPP5B/F: inpp5b, ocrl; phosphatidylinositol-3,4,5-trisphosphate 5-phosphatase 1: inpp5d (103399950); phosphatidylinositol-3,4,5-trisphosphate 5-phosphatase 2: inppl1a (103378565), inppl1b (103390762); inositol polyphosphate 5-phosphatase INPP5E: 103397902; synaptojanin: synj1.
* 1-Phosphatidyl-1D-myo-inositol 3,5-bisphosphate => 1-Phosphatidyl-1D-myo-inositol 3-phosphate. 1-Phosphatidyl-1D-myo-inositol 3,5-bisphosphate + H2O <=> 1-Phosphatidyl-1D-myo-inositol 3-phosphate + Orthophosphate (R12124, EC 3.1.3.-). Catalysed by phosphatidylinositol 3,5-bisphosphate 5-phosphatase: fig4a (103380856).
* 1-Phosphatidyl-1D-myo-inositol 4-phosphate => 1-Phosphatidyl-D-myo-inositol. 1-Phosphatidyl-1D-myo-inositol 4-phosphate + H2O <=> 1-Phosphatidyl-D-myo-inositol + Orthophosphate (R11680, EC 3.1.3.-). Catalysed by phosphatidylinositol 4-phosphatase: sacm1lb (103388725), 103394320; phosphatidylinositol 4-phosphatase: inpp5f (103387457).
* D-myo-Inositol 1,4,5-trisphosphate => 1D-myo-Inositol 1,4-bisphosphate. D-myo-Inositol 1,4,5-trisphosphate + H2O <=> 1D-myo-Inositol 1,4-bisphosphate + Orthophosphate (R03394, EC 3.1.3.56). Catalysed by inositol polyphosphate 5-phosphatase INPP5A: inpp5a, inpp5l; inositol polyphosphate 5-phosphatase INPP5J/K: inpp5ka, inpp5ja.
* 1D-myo-Inositol 1,4-bisphosphate => myo-Inositol 4-phosphate. 1D-myo-Inositol 1,4-bisphosphate + H2O <=> myo-Inositol 4-phosphate + Orthophosphate (R03393, EC 3.1.3.57). Catalysed by inositol polyphosphate 1-phosphatase: inpp1.
* myo-Inositol 4-phosphate => myo-Inositol. myo-Inositol 4-phosphate + H2O <=> myo-Inositol + Orthophosphate (R01186, EC 3.1.3.25). Catalysed by myo-inositol-1(or 4)-monophosphatase: 103377371.
* D-myo-Inositol 1,4,5-trisphosphate => 1D-myo-Inositol 1,4,5,6-tetrakisphosphate. ATP + D-myo-Inositol 1,4,5-trisphosphate <=> ADP + 1D-myo-Inositol 1,4,5,6-tetrakisphosphate (R05800, EC 2.7.1.151). Catalysed by inositol-polyphosphate multikinase: ipmkb.
* 1D-myo-Inositol 1,4,5,6-tetrakisphosphate => 1D-myo-Inositol 1,3,4,5,6-pentakisphosphate. ATP + 1D-myo-Inositol 1,4,5,6-tetrakisphosphate <=> ADP + 1D-myo-Inositol 1,3,4,5,6-pentakisphosphate (R05801, EC 2.7.1.151). Catalysed by inositol-polyphosphate multikinase: ipmkb.
* 1D-myo-Inositol 1,3,4-trisphosphate => 1D-myo-Inositol 1,3,4,5-tetrakisphosphate. ATP + 1D-myo-Inositol 1,3,4-trisphosphate <=> ADP + 1D-myo-Inositol 1,3,4,5-tetrakisphosphate (R03428, EC 2.7.1.159). Catalysed by inositol-1,3,4-trisphosphate 5/6-kinase / inositol-tetrakisphosphate 1-kinase: itpk1b, 103378259.
* Phytic acid => 1-Diphosinositol pentakisphosphate. ATP + Phytic acid <=> ADP + 1-Diphosinositol pentakisphosphate (R05799, EC 2.7.4.24). Catalysed by inositol-hexakisphosphate/diphosphoinositol-pentakisphosphate 1-kinase: ppip5k1b (103379791), ppip5k1a (103398477).
* 1-Diphosinositol pentakisphosphate => 1D-myo-Inositol 1,5-bis(diphosphate) 2,3,4,6-tetrakisphosphate. ATP + 1-Diphosinositol pentakisphosphate <=> ADP + 1D-myo-Inositol 1,5-bis(diphosphate) 2,3,4,6-tetrakisphosphate (R10548, EC 2.7.4.21). Catalysed by inositol-hexakisphosphate 5-kinase: ip6k2 (103385910), 103386166, ip6k1 (103386661).
* Phytic acid => 5-PP-InsP5. ATP + Phytic acid <=> ADP + 5-PP-InsP5 (R09087, EC 2.7.4.21). Catalysed by inositol-hexakisphosphate 5-kinase: ip6k2, 103386166, ip6k1.
* 5-PP-InsP5 => 1D-myo-Inositol 1,5-bis(diphosphate) 2,3,4,6-tetrakisphosphate. ATP + 5-PP-InsP5 <=> ADP + 1D-myo-Inositol 1,5-bis(diphosphate) 2,3,4,6-tetrakisphosphate (R08964, EC 2.7.4.24). Catalysed by inositol-hexakisphosphate/diphosphoinositol-pentakisphosphate 1-kinase: ppip5k1b, ppip5k1a.
* D-myo-Inositol 1,3-bisphosphate => Inositol 1-phosphate. D-myo-Inositol 1,3-bisphosphate + H2O <=> Inositol 1-phosphate + Orthophosphate (R03330, EC 3.1.3.64). Catalysed by myotubularin: mtm1.
* 1D-myo-Inositol 3,4,5,6-tetrakisphosphate <=> 1D-myo-Inositol 1,3,4,5,6-pentakisphosphate. ATP + 1D-myo-Inositol 3,4,5,6-tetrakisphosphate <=> ADP + 1D-myo-Inositol 1,3,4,5,6-pentakisphosphate (R03479, EC 2.7.1.134). Catalysed by inositol-1,3,4-trisphosphate 5/6-kinase / inositol-tetrakisphosphate 1-kinase: itpk1b, 103378259.
* D-Glucose 6-phosphate <=> 1D-myo-Inositol 3-phosphate (R07324, EC 5.5.1.4). Catalysed by myo-inositol-1-phosphate synthase: isyna1 (103379922).

The pathway described above: Inositol phosphate metabolism - Cynoglossus semilaevis (tongue sole)
KEGG pathway csem00562
Class: Metabolism > Carbohydrate metabolism

## Modules complete in this genome
* Inositol phosphate metabolism, PI=> PIP2 => Ins(1,4,5)P3 => Ins(1,3,4,5)P4 (M00130)
* Inositol phosphate metabolism, Ins(1,3,4,5)P4 => Ins(1,3,4)P3 => myo-inositol (M00131)
* Inositol phosphate metabolism, Ins(1,3,4)P3 => phytate (M00132)
